L-arginine degradation via ADI pathway in Pseudomonas vranovensis

Class: Amino-acid degradation. Proteins placed by automatic annotation (unreviewed entries).

Sub-pathway: carbamoyl phosphate from L-arginine
Step 1 of 2: arginine deiminase (EC 3.5.3.6). Genes: arcA (BHU25_09870, A0A423DS33)
  L-arginine + H2O = L-citrulline + NH4(+) [RHEA:19597]
